One subsystem of 16bestgem Desmarestia herbacea MALE, a genome-scale metabolic model of Desmarestia herbacea: 4 reactions and 11 genes.

reaction | equation | compartment | EC | gene rule | PMID
Beta-cystathionase | L-cystathionine + H2O => L-homocysteine + pyruvate + ammonium | cytosol | - | (D_herbacea_M_contig85_15358_1) or (D_herbacea_M_contig28_7608_1) or (D_herbacea_M_contig140_2450_1) or (D_herbacea_M_contig78_14772_1) or (D_herbacea_M_contig91_15794_1) or (D_herbacea_M_contig200_5236_1) | -
CYSTATHIONINE-BETA-SYNTHASE-RXN | L-serine + L-homocysteine <=> L-cystathionine + H2O | cytosol | - | (D_herbacea_M_contig700_14293_1) or (D_herbacea_M_contig28_7617_1 and D_herbacea_M_contig28_7618_1) | -
cystathionine gamma-synthase | O-succinyl-L-homoserine + L-cysteine <=> L-cystathionine + succinate + H+ | cytosol | - | (D_herbacea_M_contig140_2450_1) or (D_herbacea_M_contig151_2993_1) or (D_herbacea_M_contig200_5236_1) | -
cystathionine gamma-lyase | L-cystathionine + H2O => L-cysteine + 2-oxobutanoate + ammonium | cytosol | - | (D_herbacea_M_contig40_10299_1) or (D_herbacea_M_contig140_2450_1) or (D_herbacea_M_contig200_5236_1) or (D_herbacea_M_contig151_2993_1) | -

Subsystem: homocysteine and cysteine interconversion